One subsystem of KBase model GCF_000025665.1, a genome-scale metabolic model of Aciduliprofundum boonei T469: 6 reactions and 5 genes.
The model file names no subsystems; reactions are grouped by the subsystem or pathway that their identifiers have in BiGG, VMH, KEGG or MetaCyc, so a group may be only a fragment of its pathway.

1. Acetyl-CoA:D-glucosamine-1-phosphate N-acetyltransferase, EC 2.3.1.157
   Acetyl-CoA + D-Glucosamine1-phosphate -> CoA + H+ + N-Acetyl-D-glucosamine1-phosphate  (cytosol)
   Genes: glmU

2. UTP:N-acetyl-alpha-D-glucosamine-1-phosphate uridylyltransferase, EC 2.7.7.23
   UTP + N-Acetyl-D-glucosamine1-phosphate <-> PPi + UDP-N-acetylglucosamine  (cytosol)
   Genes: glmU

3. UDP-N-acetyl-D-glucosamine 4-epimerase, EC 5.1.3.2, 5.1.3.7
   UDP-N-acetylglucosamine <-> UDP-N-acetyl-D-galactosamine  (cytosol)
   Genes: ABOO_RS00775 and ABOO_RS01425

4. Phosphoenolpyruvate:UDP-N-acetyl-D-glucosamine 1-carboxyvinyl-transferase, EC 2.5.1.7
   UDP-N-acetylglucosamine + Phosphoenolpyruvate -> Phosphate + UDP-N-acetylglucosamine enolpyruvate  (cytosol)

5. UDP-N-acetylmuramate:NADP+ oxidoreductase, EC 1.1.1.158, 1.3.1.98
   NADPH + H+ + UDP-N-acetylglucosamine enolpyruvate -> NADP + UDP-MurNAc  (cytosol)

6. D-Glucosamine 1-phosphate 1,6-phosphomutase, EC 5.4.2.10
   D-Glucosamine1-phosphate <-> D-Glucosamine phosphate  (cytosol)
   Genes: ABOO_RS01440 and glmM

Genes: ABOO_RS00775, ABOO_RS01425, glmU, ABOO_RS01440, glmM

Subsystem: Amino sugar and nucleotide sugar metabolism